# Alanine, aspartate and glutamate metabolism - Shewanella oncorhynchi
KEGG pathway sog00250
Organism: Shewanella oncorhynchi (Prokaryotes > Bacteria > other Gammaproteobacteria > Shewanella)
Projected from a reference pathway through KEGG orthologs, so not all of it need apply to this organism.
Class: Metabolism > Amino acid metabolism

GABA (gamma-Aminobutyrate) shunt (module M00027, complete in this genome)
1. L-Glutamate => 4-Aminobutanoate. L-Glutamate <=> 4-Aminobutanoate + CO2 (R00261, EC 4.1.1.15). Catalysed by glutamate decarboxylase: RA178_12400.
2. 4-Aminobutanoate <=> Succinate semialdehyde. 4-Aminobutanoate + 2-Oxoglutarate <=> Succinate semialdehyde + L-Glutamate (R01648, EC 2.6.1.19). Catalysed by 4-aminobutyrate aminotransferase / (S)-3-amino-2-methylpropionate transaminase / 5-aminovalerate transaminase: gabT (RA178_16455).
3. Succinate semialdehyde => Succinate. Succinate semialdehyde + NAD+ + H2O <=> Succinate + NADH + H+ (R00713, EC 1.2.1.16). Catalysed by succinate-semialdehyde dehydrogenase / glutarate-semialdehyde dehydrogenase: RA178_04745, gabD (RA178_16460). Alternatively: Succinate semialdehyde + NADP+ + H2O <=> Succinate + NADPH + H+ (R00714, EC 1.2.1.16, 1.2.1.79). Catalysed by succinate-semialdehyde dehydrogenase / glutarate-semialdehyde dehydrogenase: RA178_04745, gabD.

Further reactions
- L-Glutamate <=> Ammonia + 2-Oxoglutarate. L-Glutamate + NAD+ + H2O <=> 2-Oxoglutarate + Ammonia + NADH + H+ (R00243, EC 1.4.1.2). Catalysed by glutamate dehydrogenase: RA178_10325.
- L-Glutamate <=> Ammonia + 2-Oxoglutarate. L-Glutamate + NADP+ + H2O <=> 2-Oxoglutarate + Ammonia + NADPH + H+ (R00248, EC 1.4.1.13). Catalysed by glutamate synthase (NADPH) large chain: gltB (RA178_16260); glutamate synthase (NADPH) small chain: RA178_16265.
- L-Glutamine + 2-Oxoglutarate => L-Glutamate. 2 L-Glutamate + NADP+ <=> L-Glutamine + 2-Oxoglutarate + NADPH + H+ (R00114, EC 1.4.1.13). Catalysed by glutamate synthase (NADPH) large chain: gltB; glutamate synthase (NADPH) small chain: RA178_16265.
- L-Glutamate => L-Glutamine. ATP + L-Glutamate + Ammonia <=> ADP + Orthophosphate + L-Glutamine (R00253, EC 6.3.1.2). Catalysed by glutamine synthetase: glnA (RA178_01715), RA178_11810, RA178_16490.
- L-Glutamine => Ammonia + L-Glutamate. L-Glutamine + H2O <=> L-Glutamate + Ammonia (R00256, EC 3.5.1.2, 6.3.5.5). Catalysed by glutaminase: glsB (RA178_06770); carbamoyl-phosphate synthase large subunit: carB (RA178_05000); carbamoyl-phosphate synthase small subunit: carA (RA178_04995).
- L-Glutamine => Carbamoyl phosphate. 2 ATP + L-Glutamine + HCO3- + H2O <=> 2 ADP + Orthophosphate + L-Glutamate + Carbamoyl phosphate (R00575, EC 6.3.5.5). Catalysed by carbamoyl-phosphate synthase large subunit: carB; carbamoyl-phosphate synthase small subunit: carA.
- L-Glutamine => D-Glucosamine 6-phosphate. L-Glutamine + D-Fructose 6-phosphate <=> L-Glutamate + D-Glucosamine 6-phosphate (R00768, EC 2.6.1.16). Catalysed by glutamine---fructose-6-phosphate transaminase (isomerizing): RA178_16570, glmS (RA178_21995).
- L-Glutamine => 5-Phosphoribosylamine. 5-Phosphoribosylamine + Diphosphate + L-Glutamate <=> L-Glutamine + 5-Phospho-alpha-D-ribose 1-diphosphate + H2O (R01072, EC 2.4.2.14). Catalysed by amidophosphoribosyltransferase: purF (RA178_08305).
- (S)-1-Pyrroline-5-carboxylate <=> L-Glutamate. (S)-1-Pyrroline-5-carboxylate + NAD+ + 2 H2O <=> L-Glutamate + NADH + H+ (R00707, EC 1.2.1.88). Catalysed by RHH-type transcriptional regulator, proline utilization regulon repressor / proline dehydrogenase / delta 1-pyrroline-5-carboxylate dehydrogenase: putA (RA178_04295).
- (S)-1-Pyrroline-5-carboxylate <=> L-Glutamate. (S)-1-Pyrroline-5-carboxylate + NADP+ + 2 H2O <=> L-Glutamate + NADPH + H+ (R00708, EC 1.2.1.88). Catalysed by RHH-type transcriptional regulator, proline utilization regulon repressor / proline dehydrogenase / delta 1-pyrroline-5-carboxylate dehydrogenase: putA.
- L-Alanine <=> Pyruvate. L-Alanine + 2-Oxoglutarate <=> Pyruvate + L-Glutamate (R00258, EC 2.6.1.2). Catalysed by alanine-synthesizing transaminase: RA178_11820.
- Pyruvate => L-Alanine. L-Alanine + NAD+ + H2O <=> Pyruvate + Ammonia + NADH + H+ (R00396, EC 1.4.1.1). Catalysed by alanine dehydrogenase: ald (RA178_11525).
- L-Alanine => Pyruvate. L-Alanine + Glyoxylate <=> Pyruvate + Glycine (R00369, EC 2.6.1.44). Catalysed by alanine-glyoxylate transaminase / serine-glyoxylate transaminase / serine-pyruvate transaminase: RA178_20190.
- L-Aspartate <=> Oxaloacetate. L-Aspartate + 2-Oxoglutarate <=> Oxaloacetate + L-Glutamate (R00355, EC 2.6.1.1). Catalysed by aspartate aminotransferase: RA178_11140.
- L-Aspartate => Oxaloacetate. L-Aspartate + H2O + Oxygen <=> Oxaloacetate + Ammonia + Hydrogen peroxide (R00357, EC 1.4.3.16). Catalysed by L-aspartate oxidase: nadB (RA178_16180).
- L-Asparagine => L-Aspartate. L-Asparagine + H2O <=> L-Aspartate + Ammonia (R00485, EC 3.5.1.1). Catalysed by L-asparaginase: ansB (RA178_03040), ansA (RA178_11075); L-asparaginase / beta-aspartyl-peptidase: RA178_12725.
- L-Aspartate => Fumarate. L-Aspartate <=> Fumarate + Ammonia (R00490, EC 4.3.1.1). Catalysed by aspartate ammonia-lyase: aspA (RA178_03035).
- L-Aspartate <=> L-Asparagine. ATP + L-Aspartate + L-Glutamine + H2O <=> AMP + Diphosphate + L-Asparagine + L-Glutamate (R00578, EC 6.3.5.4). Catalysed by asparagine synthase (glutamine-hydrolysing): asnB (RA178_13810).
- L-Aspartate => N6-(1,2-Dicarboxyethyl)-AMP. GTP + IMP + L-Aspartate <=> GDP + Orthophosphate + N6-(1,2-Dicarboxyethyl)-AMP (R01135, EC 6.3.4.4). Catalysed by adenylosuccinate synthase: RA178_03455, RA178_05790.
- N6-(1,2-Dicarboxyethyl)-AMP => Fumarate. N6-(1,2-Dicarboxyethyl)-AMP <=> Fumarate + AMP (R01083, EC 4.3.2.2). Catalysed by adenylosuccinate lyase: purB (RA178_10125).
- L-Aspartate => N-Carbamoyl-L-aspartate. Carbamoyl phosphate + L-Aspartate <=> Orthophosphate + N-Carbamoyl-L-aspartate (R01397, EC 2.1.3.2). Catalysed by aspartate carbamoyltransferase catalytic subunit: RA178_16345.
- L-Aspartate => N-(L-Arginino)succinate. ATP + L-Citrulline + L-Aspartate <=> AMP + Diphosphate + N-(L-Arginino)succinate (R01954, EC 6.3.4.5). Catalysed by argininosuccinate synthase: RA178_20805.
- N-(L-Arginino)succinate => Fumarate. N-(L-Arginino)succinate <=> Fumarate + L-Arginine (R01086, EC 4.3.2.1). Catalysed by argininosuccinate lyase: argH (RA178_20800).

Modules complete in this genome
- GABA (gamma-Aminobutyrate) shunt (M00027)
